Lipid IV(A) biosynthesis in Algoriphagus chordae

Class: Glycolipid biosynthesis. Proteins placed by automatic annotation (unreviewed entries).

Sub-pathway: lipid IV(A) from (3R)-3-hydroxytetradecanoyl-[acyl-carrier-protein] and UDP-N-acetyl-alpha-D-glucosamine
Step 2 of 6: UDP-3-O-acyl-N-acetylglucosamine deacetylase (EC 3.5.1.108); 3-hydroxyacyl-[acyl-carrier-protein] dehydratase (EC 4.2.1.59). Genes: fabZ (LV85_02420, A0A2W7RLC2)
  a UDP-3-O-[(3R)-3-hydroxyacyl]-N-acetyl-alpha-D-glucosamine + H2O = a UDP-3-O-[(3R)-3-hydroxyacyl]-alpha-D-glucosamine + acetate [RHEA:67816]
  a (3R)-hydroxyacyl-[ACP] = a (2E)-enoyl-[ACP] + H2O [RHEA:13097]
Step 6 of 6: tetraacyldisaccharide 4'-kinase (EC 2.7.1.130). Genes: lpxK (LV85_03124, A0A2W7RF42)
  a lipid A disaccharide + ATP = a lipid IVA + ADP + H(+) [RHEA:67840]
